Pathway: Riboflavin metabolism - Azospirillum doebereinerae
KEGG pathway adj00740
Organism: Azospirillum doebereinerae (Prokaryotes > Bacteria > Alphaproteobacteria > Azospirillum)
Projected from a reference pathway through KEGG orthologs, so not all of it need apply to this organism.
Class: Metabolism > Metabolism of cofactors and vitamins

Riboflavin biosynthesis, plants and bacteria, GTP => riboflavin/FMN/FAD (module M00125, partly present)
Step 1: GTP => 2,5-Diamino-6-(5-phospho-D-ribosylamino)pyrimidin-4(3H)-one. GTP + 4 H2O <=> Formate + 2,5-Diamino-6-(5-phospho-D-ribosylamino)pyrimidin-4(3H)-one + 2 Orthophosphate (R00425, EC 3.5.4.25). Catalysed by GTP cyclohydrolase II: ribA (ACIU1J_11855); 3,4-dihydroxy 2-butanone 4-phosphate synthase / GTP cyclohydrolase II: ribB (ACIU1J_06890).
Step 2: 2,5-Diamino-6-(5-phospho-D-ribosylamino)pyrimidin-4(3H)-one => 5-Amino-6-(5'-phosphoribosylamino)uracil. 2,5-Diamino-6-(5-phospho-D-ribosylamino)pyrimidin-4(3H)-one + H2O <=> 5-Amino-6-(5'-phosphoribosylamino)uracil + Ammonia (R03459, EC 3.5.4.26). Catalysed by diaminohydroxyphosphoribosylaminopyrimidine deaminase / 5-amino-6-(5-phosphoribosylamino)uracil reductase: ribD (ACIU1J_06900).
Step 3: 5-Amino-6-(5'-phosphoribosylamino)uracil => 5-Amino-6-(5'-phospho-D-ribitylamino)uracil. 5-Amino-6-(5'-phospho-D-ribitylamino)uracil + NADP+ <=> 5-Amino-6-(5'-phosphoribosylamino)uracil + NADPH + H+ (R03458, EC 1.1.1.193). Catalysed by diaminohydroxyphosphoribosylaminopyrimidine deaminase / 5-amino-6-(5-phosphoribosylamino)uracil reductase: ribD.
Step 4: 5-Amino-6-(5'-phospho-D-ribitylamino)uracil => 5-Amino-6-(1-D-ribitylamino)uracil. Reaction R07280. No gene is listed for this step.
Step 5: New starting compound: D-Ribulose 5-phosphate => L-3,4-Dihydroxybutan-2-one 4-phosphate. D-Ribulose 5-phosphate <=> L-3,4-Dihydroxybutan-2-one 4-phosphate + Formate (R07281, EC 4.1.99.12). Catalysed by 3,4-dihydroxy 2-butanone 4-phosphate synthase: ribB (ACIU1J_20260); 3,4-dihydroxy 2-butanone 4-phosphate synthase / GTP cyclohydrolase II: ribB.
Step 6: 5-Amino-6-(1-D-ribitylamino)uracil + L-3,4-Dihydroxybutan-2-one 4-phosphate => 6,7-Dimethyl-8-(D-ribityl)lumazine. 5-Amino-6-(1-D-ribitylamino)uracil + L-3,4-Dihydroxybutan-2-one 4-phosphate <=> 6,7-Dimethyl-8-(D-ribityl)lumazine + 2 H2O + Orthophosphate (R04457, EC 2.5.1.78). Catalysed by 6,7-dimethyl-8-ribityllumazine synthase: ACIU1J_06885, ACIU1J_18535.
Step 7: 6,7-Dimethyl-8-(D-ribityl)lumazine => Riboflavin. 2 6,7-Dimethyl-8-(D-ribityl)lumazine <=> Riboflavin + 5-Amino-6-(1-D-ribitylamino)uracil (R00066, EC 2.5.1.9). Catalysed by riboflavin synthase: ACIU1J_06895.
Step 8: Riboflavin => FMN. ATP + Riboflavin <=> ADP + FMN (R00549, EC 2.7.1.26). Catalysed by riboflavin kinase / FMN adenylyltransferase: ACIU1J_09570.
Step 9: FMN => FAD. ATP + FMN <=> Diphosphate + FAD (R00161, EC 2.7.7.2). Catalysed by riboflavin kinase / FMN adenylyltransferase: ACIU1J_09570.

Further reactions
- Reduced FMN => Dimethylbenzimidazole. Reduced FMN + Oxygen <=> Dimethylbenzimidazole + D-Erythrose 4-phosphate + H2O (R09083, EC 1.13.11.79). Catalysed by 5,6-dimethylbenzimidazole synthase: bluB (ACIU1J_20555).
- Dimethylallyl phosphate + Reduced FMN => Prenylated FMNH2. Dimethylallyl phosphate + Reduced FMN <=> Prenylated FMNH2 + Orthophosphate (R11225, EC 2.5.1.129). Catalysed by flavin prenyltransferase: ACIU1J_14330.
- Dimethylallyl diphosphate => Dimethylallyl phosphate. Dimethylallyl diphosphate + H2O <=> Dimethylallyl phosphate + Orthophosphate (R12896, EC 3.6.1.-). Catalysed by ADP-ribose diphosphatase: ACIU1J_02320, ACIU1J_31610.
